Molybdopterin biosynthesis in Metarhizium rileyi

Class: Cofactor biosynthesis. Proteins placed by automatic annotation (unreviewed entries).

Member: molybdopterin synthase (EC 2.8.1.12). Genes: cnxH (NOR_02687, A0A167GT06)
  2 [molybdopterin-synthase sulfur-carrier protein]-C-terminal-Gly-aminoethanethioate + cyclic pyranopterin phosphate + H2O = molybdopterin + 2 [molybdopterin-synthase sulfur-carrier protein]-C-terminal Gly-Gly + 2 H(+) [RHEA:26333]
Member: molybdopterin molybdotransferase (EC 2.10.1.1); molybdopterin adenylyltransferase (EC 2.7.7.75). Genes: NOR_07137 (A0A166Z1A5)
  adenylyl-molybdopterin + molybdate = Mo-molybdopterin + AMP + H(+) [RHEA:35047]
  molybdopterin + ATP + H(+) = adenylyl-molybdopterin + diphosphate [RHEA:31331]
Member: molybdopterin-synthase adenylyltransferase (EC 2.7.7.80); molybdopterin synthase sulfurtransferase (EC 2.8.1.11). Genes: uba4 (NOR_01743, A0A167HZA8)
  [molybdopterin-synthase sulfur-carrier protein]-C-terminal Gly-Gly + ATP + H(+) = [molybdopterin-synthase sulfur-carrier protein]-C-terminal Gly-Gly-AMP + diphosphate [RHEA:43616]
  [molybdopterin-synthase sulfur-carrier protein]-C-terminal Gly-Gly-AMP + S-sulfanyl-L-cysteinyl-[cysteine desulfurase] + AH2 = [molybdopterin-synthase sulfur-carrier protein]-C-terminal-Gly-aminoethanethioate + L-cysteinyl-[cysteine desulfurase] + A + AMP + 2 H(+) [RHEA:48612]
Member: cyclic pyranopterin monophosphate synthase (EC 4.6.1.17); GTP 3',8-cyclase (EC 4.1.99.22). Genes: NOR_04511 (A0A167E0Q0)
  (8S)-3',8-cyclo-7,8-dihydroguanosine 5'-triphosphate = cyclic pyranopterin phosphate + diphosphate [RHEA:49580]
  GTP + AH2 + S-adenosyl-L-methionine = (8S)-3',8-cyclo-7,8-dihydroguanosine 5'-triphosphate + 5'-deoxyadenosine + L-methionine + A + H(+) [RHEA:49576]
Other members. Genes: cnxG (NOR_03327, A0A162JKC4)
